Organism: Rahnella contaminans. Proteins placed by automatic annotation (unreviewed entries).

Sub-pathway: CoA from (R)-pantothenate
Step 1 of 5: pantothenate kinase (EC 2.7.1.33). Genes: coaA (GW579_23655, A0A6M2BC07)
  (R)-pantothenate + ATP = (R)-4'-phosphopantothenate + ADP + H(+) [RHEA:16373]
Step 3 of 5: phosphopantothenoylcysteine decarboxylase (EC 4.1.1.36); phosphopantothenate--cysteine ligase (CTP) (EC 6.3.2.5). Genes: coaBC (GW579_22520, A0A6M2B921)
  N-[(R)-4-phosphopantothenoyl]-L-cysteine + H(+) = (R)-4'-phosphopantetheine + CO2 [RHEA:16793]
  (R)-4'-phosphopantothenate + L-cysteine + CTP = N-[(R)-4-phosphopantothenoyl]-L-cysteine + CMP + diphosphate + H(+) [RHEA:19397]
Step 4 of 5: pantetheine-phosphate adenylyltransferase (EC 2.7.7.3). Genes: coaD (GW579_22545, A0A6M2BBD5)
  (R)-4'-phosphopantetheine + ATP + H(+) = 3'-dephospho-CoA + diphosphate [RHEA:19801]
Step 5 of 5: dephospho-CoA kinase (EC 2.7.1.24). Genes: coaE (GW579_10705, A0A6M2B2T4)
  3'-dephospho-CoA + ATP = ADP + CoA + H(+) [RHEA:18245]

Pathway: coenzyme A biosynthesis (cofactor biosynthesis) in Rahnella contaminans.
